Tetrahydrofolate interconversion in Streptobacillus moniliformis DSM 12112

Class: One-carbon metabolism. Proteins placed by automatic annotation (unreviewed entries).

Member: formate--tetrahydrofolate ligase (EC 6.3.4.3). Genes: fhs (Smon_0269, D1AWS7)
  (6S)-5,6,7,8-tetrahydrofolate + formate + ATP = (6R)-10-formyltetrahydrofolate + ADP + phosphate [RHEA:20221]
Member: methylenetetrahydrofolate dehydrogenase (NADP(+)) (EC 1.5.1.5); methenyltetrahydrofolate cyclohydrolase (EC 3.5.4.9). Genes: folD (Smon_0375, D1AX33)
  (6R)-5,10-methylene-5,6,7,8-tetrahydrofolate + NADP(+) = (6R)-5,10-methenyltetrahydrofolate + NADPH [RHEA:22812]
  (6R)-5,10-methenyltetrahydrofolate + H2O = (6R)-10-formyltetrahydrofolate + H(+) [RHEA:23700]
